One subsystem of EMBL GEMs Oscillibacter valericigenes Sjm18 20, a genome-scale metabolic model of Oscillibacter valericigenes Sjm18 20: 7 reactions and 12 genes.
The model file names no subsystems; reactions are grouped by the subsystem or pathway that their identifiers have in BiGG, VMH, KEGG or MetaCyc, so a group may be only a fragment of its pathway.

reaction | equation | compartment | EC | gene rule | PMID
Alanine racemase | L-Alanine ⇌ D-Alanine | cytosol | 5.1.1.1 | WP_014116834.1 or WP_014117781.1 | -
L-alanine transaminase | 2-Oxoglutarate + L-Alanine ⇌ L-Glutamate + Pyruvate | cytosol | 2.6.1.2 | WP_014118427.1 or WP_014118722.1 | -
Aspartate transaminase | 2-Oxoglutarate + L-Aspartate ⇌ L-Glutamate + Oxaloacetate | cytosol | 2.6.1.1 | WP_014116590.1 or WP_014118427.1 or WP_014118722.1 or WP_014119649.1 or WP_041615025.1 | -
Aspartate semialdehyde dehydrogenase  irreversible | 4-Phospho-L-aspartate + H+ + NADPH → L-Aspartate 4-semialdehyde + NADP+ + Phosphate | cytosol | 1.2.1.11 | WP_014118085.1 | -
L-asparaginase | L-Asparagine + H2O → L-Aspartate + Ammonium | cytosol | 3.5.1.38 | WP_014117204.1 | -
Asparagine synthase (glutamine-hydrolysing) | L-Aspartate + ATP + L-Glutamine + H2O → AMP + L-Asparagine + L-Glutamate + H+ + Diphosphate | cytosol | 6.3.5.4 | WP_014116499.1 or WP_014119571.1 | -
Asparagine synthetase | L-Aspartate + ATP + Ammonium → AMP + L-Asparagine + H+ + Diphosphate | cytosol | 6.3.1.1 | WP_014118102.1 | -

Genes: WP_014116834.1, WP_014117781.1, WP_014118427.1, WP_014118722.1, WP_014118085.1, WP_014117204.1, WP_014116499.1, WP_014119571.1, WP_014118102.1, WP_014116590.1, WP_014119649.1, WP_041615025.1

Subsystem: Alanine and Aspartate Metabolism